Protoheme biosynthesis in Spirosoma fluviale

Class: Porphyrin-containing compound metabolism. Proteins placed by automatic annotation (unreviewed entries).

Sub-pathway: protoheme from protoporphyrin-IX
Step 1 of 1: protoporphyrin ferrochelatase (EC 4.98.1.1); coproporphyrin ferrochelatase (EC 4.99.1.9). Genes: hemH (SAMN06269250_0626, A0A286F6C5)
  heme b + 2 H(+) = protoporphyrin IX + Fe(2+) [RHEA:22584]
  Fe-coproporphyrin III + 2 H(+) = coproporphyrin III + Fe(2+) [RHEA:49572]

Not placed at a step:
Member: coproporphyrinogen III oxidase (coproporphyrin-forming) (EC 1.3.3.15). Genes: SAMN06269250_4865 (A0A286GIT1)
  coproporphyrinogen III + 3 O2 = coproporphyrin III + 3 H2O2 [RHEA:43436]
